L-arabinose degradation via L-ribulose in Dictyoglomus thermophilum H-6-12

Class: Carbohydrate degradation. Proteins placed by automatic annotation (unreviewed entries).

Sub-pathway: D-xylulose 5-phosphate from L-arabinose (bacterial route)
Step 2 of 3: ribulokinase (EC 2.7.1.16). Genes: araB (DICTH_1637, B5YAI1)
  D-ribulose + ATP = D-ribulose 5-phosphate + ADP + H(+) [RHEA:17601]
  L-ribulose + ATP = L-ribulose 5-phosphate + ADP + H(+) [RHEA:22072]
